A KEGG organism pathway
Organism: Streptomyces calvus (Prokaryotes > Bacteria > Actinomycetota > Streptomyces)
Derived from the reference map by orthology, which does not show that the pathway is active here.

Reactions
- 1,2-Diacyl-sn-glycerol => Phosphatidate. ATP + 1,2-Diacyl-sn-glycerol <=> ADP + Phosphatidate (R02240, EC 2.7.1.107). Catalysed by diacylglycerol kinase (ATP): CD934_27550.
- Phosphatidylcholine => Choline phosphate + 1,2-Diacyl-sn-glycerol. Phosphatidylcholine + H2O <=> 1,2-Diacyl-sn-glycerol + Choline phosphate (R01312, EC 3.1.4.3). Catalysed by phospholipase C: CD934_03605.
- sn-Glycerol 3-phosphate <=> Glycerone phosphate. sn-Glycerol 3-phosphate + NAD+ <=> Glycerone phosphate + NADH + H+ (R00842, EC 1.1.1.94). Catalysed by glycerol-3-phosphate dehydrogenase (NAD(P)+): CD934_09195.
- 1-Acyl-sn-glycerol 3-phosphate => Phosphatidate. Phosphatidate + CoA <=> 1-Acyl-sn-glycerol 3-phosphate + Acyl-CoA (R02241, EC 2.3.1.51). Catalysed by 1-acyl-sn-glycerol-3-phosphate acyltransferase: CD934_24895, CD934_26905, CD934_27895, CD934_29565.
- sn-Glycerol 3-phosphate <=> Glycerone phosphate. sn-Glycerol 3-phosphate + NADP+ <=> Glycerone phosphate + NADPH + H+ (R00844, EC 1.1.1.94). Catalysed by glycerol-3-phosphate dehydrogenase (NAD(P)+): CD934_09195.
- sn-Glycerol 3-phosphate <=> Glycerone phosphate. sn-Glycerol 3-phosphate + FAD <=> Glycerone phosphate + FADH2 (R00848, EC 1.1.5.3). Catalysed by glycerol-3-phosphate dehydrogenase: CD934_01390, CD934_18930, CD934_27400.
- Phosphatidylethanolamine => Ethanolamine phosphate + 1,2-Diacyl-sn-glycerol. Phosphatidylethanolamine + H2O <=> 1,2-Diacyl-sn-glycerol + Ethanolamine phosphate (R02052, EC 3.1.4.3). Catalysed by phospholipase C: CD934_03605.
- Phosphatidylglycerol => 1,2-Diacyl-sn-glycerol + 1,2-Diacyl-sn-glycerol. Phosphatidylglycerol + H2O <=> 1,2-Diacyl-sn-glycerol + sn-Glycerol 3-phosphate (R02027, EC 3.1.4.3). Catalysed by phospholipase C: CD934_03605.

This pathway is Glycerophospholipid metabolism - Streptomyces calvus.
KEGG pathway sast00564
Class: Metabolism > Lipid metabolism

Modules complete in this genome
- Phosphatidylethanolamine (PE) biosynthesis, PA => PS => PE (M00093)
